A KEGG organism pathway
Organism: Leptotrichia mesophila (Prokaryotes > Bacteria > Fusobacteriota > Leptotrichia)
Genes are placed on KEGG's reference pathway by orthology. The organism may not use every step.
Only part of this genome's gene assignments is listed here.

## Reaction sequence 1 (genes listed for only part of it)
1. CO2 + D-Ribulose 1,5-bisphosphate => 3-Phospho-D-glycerate. Reaction R00024.
2. 3-Phospho-D-glycerate => 3-Phospho-D-glyceroyl phosphate. ATP + 3-Phospho-D-glycerate <=> ADP + 3-Phospho-D-glyceroyl phosphate (R01512, EC 2.7.2.3). Catalysed by phosphoglycerate kinase: pgk (AB8B23_10765).
3. 3-Phospho-D-glyceroyl phosphate => D-Glyceraldehyde 3-phosphate. D-Glyceraldehyde 3-phosphate + Orthophosphate + NAD+ <=> 3-Phospho-D-glyceroyl phosphate + NADH + H+ (R01061, EC 1.2.1.12). Catalysed by glyceraldehyde 3-phosphate dehydrogenase (phosphorylating): gap (AB8B23_11530).
4. D-Glyceraldehyde 3-phosphate <=> Glycerone phosphate (R01015, EC 5.3.1.1). Catalysed by triosephosphate isomerase (TIM): tpiA (AB8B23_02990).
5. D-Glyceraldehyde 3-phosphate + Glycerone phosphate => D-Fructose 1,6-bisphosphate. D-Fructose 1,6-bisphosphate <=> Glycerone phosphate + D-Glyceraldehyde 3-phosphate (R01068, EC 4.1.2.13). Catalysed by fructose-bisphosphate aldolase, class II: AB8B23_01140.
6. D-Fructose 1,6-bisphosphate => D-Fructose 6-phosphate. Reaction R00762.
7. D-Fructose 6-phosphate + D-Glyceraldehyde 3-phosphate <=> D-Erythrose 4-phosphate + D-Xylulose 5-phosphate (R01067, EC 2.2.1.1). Catalysed by transketolase: AB8B23_01830, AB8B23_01835.
8. D-Erythrose 4-phosphate + Glycerone phosphate => Sedoheptulose 1,7-bisphosphate. Sedoheptulose 1,7-bisphosphate <=> Glycerone phosphate + D-Erythrose 4-phosphate (R01829, EC 4.1.2.13). Catalysed by fructose-bisphosphate aldolase, class II: AB8B23_01140.
9. From the product of step 7: D-Erythrose 4-phosphate + D-Fructose 6-phosphate => Sedoheptulose 7-phosphate + D-Glyceraldehyde 3-phosphate. Reaction R08575.
10. From the product of step 8: Sedoheptulose 1,7-bisphosphate => Sedoheptulose 7-phosphate. Reaction R01845.
11. Sedoheptulose 7-phosphate + D-Glyceraldehyde 3-phosphate <=> D-Ribose 5-phosphate + D-Xylulose 5-phosphate (R01641, EC 2.2.1.1). Catalysed by transketolase: AB8B23_01830, AB8B23_01835.
12. D-Ribose 5-phosphate <=> D-Ribulose 5-phosphate (R01056, EC 5.3.1.6). Catalysed by ribose 5-phosphate isomerase B: rpiB (AB8B23_05710).
13. From the product of step 11: D-Xylulose 5-phosphate => D-Ribulose 5-phosphate. D-Ribulose 5-phosphate <=> D-Xylulose 5-phosphate (R01529, EC 5.1.3.1). Catalysed by ribulose-phosphate 3-epimerase: rpe (AB8B23_01165).
14. D-Ribulose 5-phosphate => D-Ribulose 1,5-bisphosphate. Reaction R01523.

## Reaction sequence 2 (genes listed for only part of it)
1. Phosphoenolpyruvate => Oxaloacetate. Orthophosphate + Oxaloacetate <=> H2O + Phosphoenolpyruvate + CO2 (R00345, EC 4.1.1.31). Catalysed by phosphoenolpyruvate carboxylase: ppc (AB8B23_01580).
2. Oxaloacetate <=> L-Aspartate. Reaction R00355.
3. L-Aspartate <=> Oxaloacetate. Reaction R00355.
4. Oxaloacetate => Phosphoenolpyruvate. ATP + Oxaloacetate <=> ADP + Phosphoenolpyruvate + CO2 (R00341, EC 4.1.1.49). Catalysed by phosphoenolpyruvate carboxykinase (ATP): pckA (AB8B23_00085).

The pathway described above: Carbon fixation in photosynthetic organisms - Leptotrichia mesophila
KEGG pathway lmes00710
Class: Metabolism > Energy metabolism
